Organism: Selaginella moellendorffii
Source: MapMan bin assignment (PLAZA 5.0)

Genes assigned to this bin (1):
- SMO356G0171

MapMan bin: RNA processing > RNA 3'-end processing > mRNA polyadenylation > Cleavage Stimulatory Factor (CstF) complex > component CstF77/Rna14
Identifier: 16.3.1.3.1
Parent bin: RNA processing > RNA 3'-end processing > mRNA polyadenylation > Cleavage Stimulatory Factor (CstF) complex
